CTP biosynthesis via de novo pathway in Leuconostoc citreum KM20

Class: Pyrimidine metabolism. Proteins placed by automatic annotation (unreviewed entries).

Sub-pathway: UDP from UMP (UMPK route)
Step 1 of 1: UMP kinase (EC 2.7.4.22). Genes: pyrH (LCK_00988, B1MZ63)
  UMP + ATP = UDP + ADP [RHEA:24400]

Sub-pathway: CTP from UDP
Step 2 of 2: CTP synthase (glutamine hydrolyzing) (EC 6.3.4.2). Genes: pyrG (LCK_01337, B1N059)
  UTP + L-glutamine + ATP + H2O = CTP + L-glutamate + ADP + phosphate + 2 H(+) [RHEA:26426]
  L-glutamine + H2O = L-glutamate + NH4(+) [RHEA:15889]
  UTP + NH4(+) + ATP = CTP + ADP + phosphate + 2 H(+) [RHEA:16597]
